Bacterial chemotaxis - Rhodanobacter glycinis
KEGG pathway rgl02030
Organism: Rhodanobacter glycinis (Prokaryotes > Bacteria > other Gammaproteobacteria > Rhodanobacter)
Genes are placed on KEGG's reference pathway by orthology. The organism may not use every step.
Only part of this genome's gene assignments is listed here.
Class: Cellular Processes > Cell motility

Chemotaxis is the process by which cells sense chemical gradients in their environment and then move towards more favorable conditions. In chemotaxis, events at the receptors control autophosphorylation of the CheA histidine kinase, and the phosphohistidine is the substrate for the response regulator CheY, which catalyzes the transfer of the phosphoryl group to a conserved aspartate. The resulting CheY-P can interact with the switch mechanism in the motor. This interaction causes a change in behavior, such as in direction or speed of rotation of flagella.

## Genes
  CS053_03770: protein-glutamate O-methyltransferase CheR [K00575; EC 2.1.1.80]
  CS053_17740: chemotaxis protein CheB [K03412; EC 3.1.1.61, 3.5.1.44]
